MapMan bin: Protein translocation > chloroplast > thylakoid membrane Tat translocation system
Species: Ananas comosus
Database: MapMan bin assignment (PLAZA 5.0)
Identifier: 23.1.6
Parent bin: Protein translocation > chloroplast
Child terms with annotated genes: Protein translocation > chloroplast > thylakoid membrane Tat translocation system > component cpTatC (1); Protein translocation > chloroplast > thylakoid membrane Tat translocation system > component Tha4 (1); Protein translocation > chloroplast > thylakoid membrane Tat translocation system > component HCF106 (1)

Protein translocation > chloroplast > thylakoid membrane Tat translocation system > component cpTatC (1):
LOC109717691

Protein translocation > chloroplast > thylakoid membrane Tat translocation system > component Tha4 (1):
LOC109709715

Protein translocation > chloroplast > thylakoid membrane Tat translocation system > component HCF106 (1):
LOC109712312
